Wybutosine-tRNA(Phe) biosynthesis in Torulaspora globosa

Class: tRNA modification. Proteins placed by automatic annotation (unreviewed entries).

Member: tRNA 4-demethylwyosine synthase (AdoMet-dependent) (EC 4.1.3.44). Genes: HG536_0E05390 (A0A7G3ZJE2), HG537_0E05440 (A0A7H9HVB0)
  N(1)-methylguanosine(37) in tRNA(Phe) + pyruvate + S-adenosyl-L-methionine = 4-demethylwyosine(37) in tRNA(Phe) + 5'-deoxyadenosine + L-methionine + CO2 + H2O [RHEA:36347]
Member: tRNA(Phe) (4-demethylwyosine(37)-C(7)) aminocarboxypropyltransferase (EC 2.5.1.114). Genes: HG536_0A02160 (A0A7G3ZA63), HG537_0A02120 (A0A7H9HNN0)
  4-demethylwyosine(37) in tRNA(Phe) + S-adenosyl-L-methionine = 4-demethyl-7-[(3S)-3-amino-3-carboxypropyl]wyosine(37) in tRNA(Phe) + S-methyl-5'-thioadenosine + H(+) [RHEA:36355]
Member: tRNA(Phe) [7-(3-amino-3-carboxypropyl)wyosine(37)-O]-methyltransferase (EC 2.1.1.290); tRNA(Phe) {7-[3-amino-3-(methoxycarbonyl)propyl]wyosine(37)-N}-methoxycarbonyltransferase (EC 2.3.1.231). Genes: HG537_0E00360 (A0A7H9HTX2)
  7-[(3S)-3-amino-3-carboxypropyl]wyosine(37) in tRNA(Phe) + S-adenosyl-L-methionine = 7-[(3S)-(3-amino-3-methoxycarbonyl)propyl]wyosine(37) in tRNA(Phe) + S-adenosyl-L-homocysteine [RHEA:36903]
  7-[(3S)-(3-amino-3-methoxycarbonyl)propyl]wyosine(37) in tRNA(Phe) + S-adenosyl-L-methionine + CO2 = wybutosine(37) in tRNA(Phe) + S-adenosyl-L-homocysteine + 2 H(+) [RHEA:37119]
Member: tRNA(Phe) {7-[3-amino-3-(methoxycarbonyl)propyl]wyosine(37)-N}-methoxycarbonyltransferase (EC 2.3.1.231); tRNA(Phe) [7-(3-amino-3-carboxypropyl)wyosine(37)-O]-methyltransferase (EC 2.1.1.290). Genes: HG536_0E00350 (A0A7G3ZHY9)
  7-[(3S)-(3-amino-3-methoxycarbonyl)propyl]wyosine(37) in tRNA(Phe) + S-adenosyl-L-methionine + CO2 = wybutosine(37) in tRNA(Phe) + S-adenosyl-L-homocysteine + 2 H(+) [RHEA:37119]
  7-[(3S)-3-amino-3-carboxypropyl]wyosine(37) in tRNA(Phe) + S-adenosyl-L-methionine = 7-[(3S)-(3-amino-3-methoxycarbonyl)propyl]wyosine(37) in tRNA(Phe) + S-adenosyl-L-homocysteine [RHEA:36903]
